L-leucine biosynthesis in Halococcus salifodinae DSM 8989

Class: Amino-acid biosynthesis. Proteins placed by automatic annotation (unreviewed entries).

Sub-pathway: L-leucine from 3-methyl-2-oxobutanoate
Step 2 of 4: 3-isopropylmalate dehydratase (EC 4.2.1.33). Genes: C450_10428 (M0N3L4), C450_10433 (M0N4Q4), leuC (C450_08112, M0N6S8), leuD (C450_08117, M0N813)
  (2R,3S)-3-isopropylmalate = (2S)-2-isopropylmalate [RHEA:32287]
Step 4 of 4: branched-chain-amino-acid transaminase (EC 2.6.1.42). Genes: ilvE (C450_02444, M0NET1)
  L-leucine + 2-oxoglutarate = 4-methyl-2-oxopentanoate + L-glutamate [RHEA:18321]
  L-isoleucine + 2-oxoglutarate = (S)-3-methyl-2-oxopentanoate + L-glutamate [RHEA:24801]
  L-valine + 2-oxoglutarate = 3-methyl-2-oxobutanoate + L-glutamate [RHEA:24813]
